Chorismate biosynthesis in Blautia wexlerae

Class: Metabolic intermediate biosynthesis. Proteins placed by automatic annotation (unreviewed entries).

Sub-pathway: chorismate from D-erythrose 4-phosphate and phosphoenolpyruvate
Step 1 of 7: 3-deoxy-7-phosphoheptulonate synthase (EC 2.5.1.54). Genes: aroF_1 (BWLFYP14_02095, A0A564WTA3), aroF_2 (BWLFYP14_03054, A0A564WWC1)
  D-erythrose 4-phosphate + phosphoenolpyruvate + H2O = 7-phospho-2-dehydro-3-deoxy-D-arabino-heptonate + phosphate [RHEA:14717]
Step 2 of 7: 3-dehydroquinate synthase (EC 4.2.3.4). Genes: aroB (BWLFYP14_02608, A0A174NYG1)
  7-phospho-2-dehydro-3-deoxy-D-arabino-heptonate = 3-dehydroquinate + phosphate [RHEA:21968]
Step 3 of 7: 3-dehydroquinate dehydratase (EC 4.2.1.10). Genes: aroD (BWLFYP14_02971, A0A564WX41)
  3-dehydroquinate = 3-dehydroshikimate + H2O [RHEA:21096]
Step 4 of 7: shikimate dehydrogenase (NADP(+)) (EC 1.1.1.25); quinate/shikimate dehydrogenase [NAD(P)(+)] (EC 1.1.1.282); quinate/shikimate dehydrogenase (NAD(+)) (EC 1.1.1.24). Genes: aroE_2 (BWLFYP14_02972, A0A564WW49), aroE_1 (BWLFYP14_02957, A0A564WW51)
  shikimate + NADP(+) = 3-dehydroshikimate + NADPH + H(+) [RHEA:17737]
  shikimate + NAD(+) = 3-dehydroshikimate + NADH + H(+) [RHEA:17741]
  L-quinate + NAD(+) = 3-dehydroquinate + NADH + H(+) [RHEA:22364]
Step 4 of 7: shikimate dehydrogenase (NADP(+)) (EC 1.1.1.25); quinate/shikimate dehydrogenase [NAD(P)(+)] (EC 1.1.1.282); quinate/shikimate dehydrogenase (NAD(+)) (EC 1.1.1.24). Genes: aroE_3 (BWLFYP14_03120, A0A174K3D1)
  shikimate + NADP(+) = 3-dehydroshikimate + NADPH + H(+) [RHEA:17737]
  L-quinate + NAD(+) = 3-dehydroquinate + NADH + H(+) [RHEA:22364]
  shikimate + NAD(+) = 3-dehydroshikimate + NADH + H(+) [RHEA:17741]
Step 5 of 7: shikimate kinase (EC 2.7.1.71). Genes: aroK_2 (BWLFYP14_02860, A0A174DE89), aroK_1 (BWLFYP14_02227, A0A564WU11), aroK_3 (BWLFYP14_02953, A0A564WWJ4)
  shikimate + ATP = 3-phosphoshikimate + ADP + H(+) [RHEA:13121]
Step 6 of 7: 3-phosphoshikimate 1-carboxyvinyltransferase (EC 2.5.1.19). Genes: aroA1 (BWLFYP14_02923, A0A564WWG1)
  3-phosphoshikimate + phosphoenolpyruvate = 5-O-(1-carboxyvinyl)-3-phosphoshikimate + phosphate [RHEA:21256]
Step 7 of 7: chorismate synthase (EC 4.2.3.5). Genes: aroC (BWLFYP14_00133, A0A174DWY9)
  5-O-(1-carboxyvinyl)-3-phosphoshikimate = chorismate + phosphate [RHEA:21020]
